EMBL GEMs Clostridium autoethanogenum DSM 10061: Transport, Inner Membrane
Organism: Clostridium autoethanogenum DSM 10061
54 reactions and 32 genes.
The model file names no subsystems; reactions are grouped by the subsystem or pathway that their identifiers have in BiGG, VMH, KEGG or MetaCyc, so a group may be only a fragment of its pathway.

- 1,2-Diacyl-sn-glycerol (didodecanoyl, n-C12:0) [periplasm] => 1,2-Diacyl-sn-glycerol (didodecanoyl, n-C12:0) [cytosol]. 1,2 diacylglycerol transport via flipping (periplasm to cytoplasm, n-C12:0), no gene assigned.
- 1,2-Diacyl-sn-glycerol (ditetradecanoyl, n-C14:0) [periplasm] => 1,2-Diacyl-sn-glycerol (ditetradecanoyl, n-C14:0) [cytosol]. 1,2 diacylglycerol transport via flipping (periplasm to cytoplasm, n-C14:0), no gene assigned.
- 1,2-Diacyl-sn-glycerol (dihexadecanoyl, n-C16:0) [periplasm] => 1,2-Diacyl-sn-glycerol (dihexadecanoyl, n-C16:0) [cytosol]. 1,2 diacylglycerol transport via flipping (periplasm to cytoplasm, n-C16:0), no gene assigned.
- 1,2-Diacyl-sn-glycerol (dihexadec-9-enoyl, n-C16:1) [periplasm] => 1,2-Diacyl-sn-glycerol (dihexadec-9-enoyl, n-C16:1) [cytosol]. 1,2 diacylglycerol transport via flipping (periplasm to cytoplasm, n-C16:1), no gene assigned.
- 1,2-Diacyl-sn-glycerol (dioctadecanoyl, n-C18:0) [periplasm] => 1,2-Diacyl-sn-glycerol (dioctadecanoyl, n-C18:0) [cytosol]. 1,2 diacylglycerol transport via flipping (periplasm to cytoplasm, n-C18:0), no gene assigned.
- 1,2-Diacyl-sn-glycerol (dioctadec-11-enoyl, n-C18:1) [periplasm] => 1,2-Diacyl-sn-glycerol (dioctadec-11-enoyl, n-C18:1) [cytosol]. 1,2 diacylglycerol transport via flipping (periplasm to cytoplasm, n-C18:1), no gene assigned.
- 2-Acyl-sn-glycero-3-phosphoglycerol (n-C14:1) [periplasm] => 2-Acyl-sn-glycero-3-phosphoglycerol (n-C14:1) [cytosol]. 2-Acyl-sn-glycero-3-phosphoglycerol (n-C14:1) transporter via facilitated diffusion (periplasm), no gene assigned.
- H+ [periplasm] + 2-Dehydro-D-gluconate [periplasm] => H+ [cytosol] + 2-Dehydro-D-gluconate [cytosol]. 2DHGLCNkt tpp, encoded by WP_013239508.1.
- H+ [periplasm] + 4-Hydroxyphenylacetate [periplasm] => H+ [cytosol] + 4-Hydroxyphenylacetate [cytosol]. 4 hydroxyphenylacetate transport in via proton symport periplasm, encoded by WP_013238812.1 or WP_023163254.1.
- Adenine [periplasm] + H+ [periplasm] <=> Adenine [cytosol] + H+ [cytosol]. Adenine transport via proton symport (reversible) (periplasm), encoded by WP_013237513.1 or WP_013239043.1.
- Arsenite [cytosol] + Sodium [periplasm] => Sodium [cytosol] + Arsenite [periplasm]. Arsenite transporter via sodium antiport (periplasm), encoded by WP_023163308.1.
- H+ [periplasm] + Benzoate [periplasm] => H+ [cytosol] + Benzoate [cytosol]. Benzoate transport in via proton symport (periplasm), encoded by WP_023161715.1.
- CO2 [periplasm] <=> CO2 [cytosol]. CO2 transporter via diffusion (periplasm), spontaneous (no gene).
- Ethanol [periplasm] <=> Ethanol [cytosol]. Ethanol reversible transport via diffusion (periplasm), spontaneous (no gene).
- GTP [cytosol] + H2O [cytosol] + Fe2+ [periplasm] => Fe2+ [cytosol] + GDP [cytosol] + H+ [cytosol] + Phosphate [cytosol]. Iron (II) transport via ABC system (GTP) (periplasm), encoded by WP_013237409.1.
- GTP [cytosol] + H2O [cytosol] + Fe3+ [periplasm] => Fe3+ [cytosol] + GDP [cytosol] + H+ [cytosol] + Phosphate [cytosol]. Iron (III) transport via ABC system (GTP) (periplasm), encoded by WP_013237409.1.
- ATP [cytosol] + H2O [cytosol] + D-Galactose [periplasm] => ADP [cytosol] + D-Galactose [cytosol] + H+ [cytosol] + Phosphate [cytosol]. D-galactose transport via ABC system (periplasm) (EC 3.6.3.17), encoded by (WP_013239575.1 and WP_013240108.1 and WP_013240111.1 and WP_029702232.1) or (WP_013240108.1 and WP_013240111.1 and WP_023162215.1 and WP_029702232.1).
- D-Galactonate [periplasm] + H+ [periplasm] => D-Galactonate [cytosol] + H+ [cytosol]. D-galactonate transport via proton symport (periplasm), no gene assigned.
- (R)-Glycerate [periplasm] + H+ [periplasm] <=> (R)-Glycerate [cytosol] + H+ [cytosol]. D-glycerate transport via proton symport, reversible (periplasm), encoded by WP_013240102.1.
- Glycerol [cytosol] <=> Glycerol [periplasm]. Glycerol transport via channel (periplasm), spontaneous (no gene).
- H2O [periplasm] <=> H2O [cytosol]. H2O transport via diffusion (periplasm), spontaneous (no gene).
- H2 [periplasm] <=> H2 [cytosol]. Hydrogen transport diffusion (periplasm), spontaneous (no gene).
- Myo-Inositol [periplasm] + Sodium [periplasm] => Myo-Inositol [cytosol] + Sodium [cytosol]. Na+/myo-inositol symporter (periplasm), encoded by WP_013238966.1.
- Methanol [periplasm] <=> Methanol [cytosol]. Methanol reversible transport via diffusion (periplasm), spontaneous (no gene).
- Nitrogen [periplasm] <=> Nitrogen [cytosol]. Nitrogen exchange, diffusion (periplasm), no gene assigned.
- H+ [periplasm] + Nitrate [periplasm] => H+ [cytosol] + Nitrate [cytosol]. Nitrate transport in via proton symport (periplasm), no gene assigned.
- ATP [cytosol] + H2O [cytosol] + Phosphatidylethanolamine (didodecanoyl, n-C12:0) [cytosol] => ADP [cytosol] + H+ [cytosol] + Phosphate [cytosol] + Phosphatidylethanolamine (didodecanoyl, n-C12:0) [periplasm]. Phosphatidylethanolamine transport via ABC system (n-C12:0, periplasm), encoded by WP_023162944.1 or WP_029170170.1.
- ATP [cytosol] + H2O [cytosol] + Phosphatidylethanolamine (ditetradecanoyl, n-C14:0) [cytosol] => ADP [cytosol] + H+ [cytosol] + Phosphate [cytosol] + Phosphatidylethanolamine (ditetradecanoyl, n-C14:0) [periplasm]. Phosphatidylethanolamine transport via ABC system (n-C14:0, periplasm), encoded by WP_023162944.1.
- ATP [cytosol] + H2O [cytosol] + Phosphatidylethanolamine (dihexadecanoyl, n-C16:0) [cytosol] => ADP [cytosol] + H+ [cytosol] + Phosphate [cytosol] + Phosphatidylethanolamine (dihexadecanoyl, n-C16:0) [periplasm]. Phosphatidylethanolamine transport via ABC system (n-C16:0, periplasm), encoded by WP_023162944.1 or WP_029170170.1.
- ATP [cytosol] + H2O [cytosol] + Phosphatidylethanolamine (dihexadec-9enoyl, n-C16:1) [cytosol] => ADP [cytosol] + H+ [cytosol] + Phosphate [cytosol] + Phosphatidylethanolamine (dihexadec-9enoyl, n-C16:1) [periplasm]. Phosphatidylethanolamine transport via ABC system (n-C16:1, periplasm), encoded by WP_023162944.1 or WP_029170170.1.
- ATP [cytosol] + H2O [cytosol] + Phosphatidylethanolamine (dioctadecanoyl, n-C18:0) [cytosol] => ADP [cytosol] + H+ [cytosol] + Phosphate [cytosol] + Phosphatidylethanolamine (dioctadecanoyl, n-C18:0) [periplasm]. Phosphatidylethanolamine transport via ABC system (n-C18:0, periplasm), encoded by WP_023162944.1 or WP_029170170.1.
- ATP [cytosol] + H2O [cytosol] + Phosphatidylethanolamine (dioctadec-11-enoyl, n-C18:1) [cytosol] => ADP [cytosol] + H+ [cytosol] + Phosphate [cytosol] + Phosphatidylethanolamine (dioctadec-11-enoyl, n-C18:1) [periplasm]. Phosphatidylethanolamine transport via ABC system (n-C18:1, periplasm), encoded by WP_023162944.1 or WP_029170170.1.
- ATP [cytosol] + H2O [cytosol] + Phosphatidylglycerol (didodecanoyl, n-C12:0) [cytosol] => ADP [cytosol] + H+ [cytosol] + Phosphate [cytosol] + Phosphatidylglycerol (didodecanoyl, n-C12:0) [periplasm]. Phosphatidylglycerol transport via ABC system (n-C12:0, periplasm), encoded by WP_023162944.1.
- ATP [cytosol] + H2O [cytosol] + Phosphatidylglycerol (ditetradecanoyl, n-C14:0) [cytosol] => ADP [cytosol] + H+ [cytosol] + Phosphate [cytosol] + Phosphatidylglycerol (ditetradecanoyl, n-C14:0) [periplasm]. Phosphatidylglycerol transport via ABC system (n-C14:0, periplasm), encoded by WP_023162944.1.
- ATP [cytosol] + H2O [cytosol] + Phosphatidylglycerol (ditetradec-7-enoyl, n-C14:1) [cytosol] => ADP [cytosol] + H+ [cytosol] + Phosphate [cytosol] + Phosphatidylglycerol (ditetradec-7-enoyl, n-C14:1) [periplasm]. Phosphatidylglycerol transport via ABC system (n-C14:1, periplasm), encoded by WP_023162944.1.
- ATP [cytosol] + H2O [cytosol] + Phosphatidylglycerol (dihexadecanoyl, n-C16:0) [cytosol] => ADP [cytosol] + H+ [cytosol] + Phosphate [cytosol] + Phosphatidylglycerol (dihexadecanoyl, n-C16:0) [periplasm]. Phosphatidylglycerol transport via ABC system (n-C16:0, periplasm), encoded by WP_023162944.1.
- ATP [cytosol] + H2O [cytosol] + Phosphatidylglycerol (dihexadec-9-enoyl, n-C16:1) [cytosol] => ADP [cytosol] + H+ [cytosol] + Phosphate [cytosol] + Phosphatidylglycerol (dihexadec-9-enoyl, n-C16:1) [periplasm]. Phosphatidylglycerol transport via ABC system (n-C16:1, periplasm), encoded by WP_023162944.1.
- ATP [cytosol] + H2O [cytosol] + Phosphatidylglycerol (dioctadecanoyl, n-C18:0) [cytosol] => ADP [cytosol] + H+ [cytosol] + Phosphate [cytosol] + Phosphatidylglycerol (dioctadecanoyl, n-C18:0) [periplasm]. Phosphatidylglycerol transport via ABC system (n-C18:0, periplasm), encoded by WP_023162944.1.
- ATP [cytosol] + H2O [cytosol] + Phosphatidylglycerol (dioctadec-11-enoyl, n-C18:1) [cytosol] => ADP [cytosol] + H+ [cytosol] + Phosphate [cytosol] + Phosphatidylglycerol (dioctadec-11-enoyl, n-C18:1) [periplasm]. Phosphatidylglycerol transport via ABC system (n-C18:1, periplasm), encoded by WP_023162944.1.
- ATP [cytosol] + H2O [cytosol] + Protoheme [cytosol] => ADP [cytosol] + H+ [cytosol] + Phosphate [cytosol] + Protoheme [periplasm]. Protoheme transport via ABC system (periplasm) (EC 3.6.3.41), encoded by WP_013240003.1 and WP_013240008.1 and WP_023162179.1.
- Sodium [periplasm] + Propionate (n-C3:0) [periplasm] => Sodium [cytosol] + Propionate (n-C3:0) [cytosol]. Na+/Propionate symporter (periplasm), encoded by WP_013238052.1.
- H+ [periplasm] + L-Proline [periplasm] <=> H+ [cytosol] + L-Proline [cytosol]. L-proline reversible transport via proton symport (periplasm), encoded by WP_023162641.1.
- Sodium [periplasm] + L-Proline [periplasm] => Sodium [cytosol] + L-Proline [cytosol]. Na+/Proline-L symporter (periplasm), encoded by WP_013238052.1.
- ATP [cytosol] + H2O [cytosol] + Putrescine [periplasm] => ADP [cytosol] + H+ [cytosol] + Phosphate [cytosol] + Putrescine [cytosol]. Putrescine transport via ABC system (periplasm) (EC 3.6.3.31), encoded by WP_023161924.1.
- H+ [periplasm] + Putrescine [periplasm] => H+ [cytosol] + Putrescine [cytosol]. Putrescine transport in via proton symport, encoded by WP_013240494.1.
- ATP [cytosol] + H2O [cytosol] + D-Ribose [periplasm] => ADP [cytosol] + H+ [cytosol] + Phosphate [cytosol] + D-Ribose [cytosol]. D-ribose transport via ABC system (periplasm) (EC 3.6.3.17), encoded by WP_023163505.1 or (WP_013240111.1 and WP_023162215.1 and WP_029702232.1) or (WP_013239575.1 and WP_013240108.1 and WP_013240111.1 and WP_029702232.1) or (WP_013240108.1 and WP_013240111.1 and WP_023162215.1 and WP_029702232.1).
- ATP [cytosol] + H2O [cytosol] + Salmochelin-S4 [cytosol] => ADP [cytosol] + H+ [cytosol] + Phosphate [cytosol] + Salmochelin-S4 [periplasm]. Salmochelin S4 transport via ABC system periplasm, encoded by WP_023163529.1.
- H+ [periplasm] + D-Xylose [periplasm] => H+ [cytosol] + D-Xylose [cytosol]. D-xylose transport in via proton symport (periplasm), encoded by WP_023163149.1.
- H+ [periplasm] + Arsenate [periplasm] <=> Arsenate [cytosol] + H+ [cytosol]. Arsenate reversible transport via symport (periplasm), no gene assigned.
- Arsenate [cytosol] + Sodium [periplasm] => Sodium [cytosol] + Arsenate [periplasm]. Arsenate transporter via sodium antiport (periplasm), encoded by WP_023163308.1.
- ATP [cytosol] + H2O [cytosol] + L-Cysteine [periplasm] => ADP [cytosol] + L-Cysteine [cytosol] + H+ [cytosol] + Phosphate [cytosol]. L-cysteine uptake via ABC system (periplasm) (EC 3.6.3.21), encoded by WP_013237337.1 and WP_013237339.1 and WP_023162835.1.
- L-Cysteine [cytosol] => L-Cysteine [periplasm]. L-cysteine export via facilitated transport, encoded by WP_013238597.1.
- H+ [periplasm] + D Arabinose [periplasm] => H+ [cytosol] + D Arabinose [cytosol]. D-arabinose transport via proton symport (periplasm), no gene assigned.
- H+ [periplasm] + D Arabinose [cytosol] => H+ [cytosol] + D Arabinose [periplasm]. D-arabinose transport via proton antiport (periplasm), encoded by WP_013236880.1.